RNA degradation - Cellulophaga omnivescoria
KEGG pathway comn03018
Organism: Cellulophaga omnivescoria (Prokaryotes > Bacteria > Bacteroidota > Cellulophaga)
Derived from the reference map by orthology, which does not show that the pathway is active here.
Only part of this genome's gene assignments is listed here.
Class: Genetic Information Processing > Folding, sorting and degradation

Genes:
- pfkA (PBN93_13010): 6-phosphofructokinase [K00850; EC 2.7.1.11]
- ppk1 (PBN93_09285): polyphosphate kinase [K00937; EC 2.7.4.1]
- ppk1 (PBN93_12860): polyphosphate kinase [K00937; EC 2.7.4.1]
- PBN93_03270: polyribonucleotide nucleotidyltransferase [K00962; EC 2.7.7.8]
- eno (PBN93_10785): phosphopyruvate hydratase [K01689; EC 4.2.1.11]
- rho (PBN93_11510): transcription termination factor Rho [K03628]
- groL (PBN93_03830): chaperonin GroEL [K04077; EC 5.6.1.7]
- rnr (PBN93_06450): ribonuclease R [K12573; EC 3.1.13.1]
- rny (PBN93_00095): ribonucrease Y [K18682; EC 3.1.-.-]
